# Cell cycle organisation > cell cycle control > cyclin-dependent regulation > cyclin-dependent protein kinase inhibitor activities

Organism: Trochodendron aralioides
Source: MapMan bin assignment (PLAZA 5.0)

Cell cycle organisation > cell cycle control > cyclin-dependent regulation > cyclin-dependent protein kinase inhibitor activities > inhibitor (KRP/ICK) (6):
- TAR365G0156
- TAR376G0444
- TAR381G0922
- TAR625G0816
- TAR628G0579
- TAR636G2975

Cell cycle organisation > cell cycle control > cyclin-dependent regulation > cyclin-dependent protein kinase inhibitor activities > inhibitor (SIM) (19):
TAR633G2304, TAR633G0523, TAR369G0323, TAR374G1253, TAR633G0913, TAR636G3263, TAR636G2062, TAR622G1076, TAR629G2295, TAR636G3128, TAR371G1055, TAR636G3524, TAR623G1332, TAR623G0789, TAR633G2336, TAR623G0224, TAR623G1528, TAR633G2295, TAR623G0987

Identifier: 13.1.1.3
Parent bin: Cell cycle organisation > cell cycle control > cyclin-dependent regulation
Child terms with annotated genes: Cell cycle organisation > cell cycle control > cyclin-dependent regulation > cyclin-dependent protein kinase inhibitor activities > inhibitor (KRP/ICK) (6); Cell cycle organisation > cell cycle control > cyclin-dependent regulation > cyclin-dependent protein kinase inhibitor activities > inhibitor (SIM) (19)
